Pathway: Acarbose and validamycin biosynthesis - Corynebacterium belfantii
KEGG pathway cbel00525
Organism: Corynebacterium belfantii (Prokaryotes > Bacteria > Actinomycetota > Corynebacterium)
Projected from a reference pathway through KEGG orthologs, so not all of it need apply to this organism.
Class: Metabolism > Biosynthesis of other secondary metabolites

[Reactions]
D-Glucose 1-phosphate => dTDP-glucose. dTTP + D-Glucose 1-phosphate <=> Diphosphate + dTDP-glucose (R02328, EC 2.7.7.24). Catalysed by glucose-1-phosphate thymidylyltransferase: rfbA (ABMV07_01755), ABMV07_03910.
dTDP-glucose => dTDP-4-oxo-6-deoxy-D-glucose. dTDP-glucose <=> dTDP-4-oxo-6-deoxy-D-glucose + H2O (R06513, EC 4.2.1.46). Catalysed by dTDP-glucose 4,6-dehydratase: rfbB (ABMV07_01765).
